L-threonine degradation via oxydo-reductase pathway in Burkholderia paludis

Class: Amino-acid degradation. Proteins placed by automatic annotation (unreviewed entries).

Sub-pathway: glycine from L-threonine
Step 1 of 2: L-threonine 3-dehydrogenase (EC 1.1.1.103). Genes: tdh (BPA30113_03464, A0A6J5DNZ3)
  L-threonine + NAD(+) = (2S)-2-amino-3-oxobutanoate + NADH + H(+) [RHEA:13161]
Step 2 of 2: glycine C-acetyltransferase (EC 2.3.1.29). Genes: kbl (BPA30113_03465, A0A6J5DMW0)
  glycine + acetyl-CoA = (2S)-2-amino-3-oxobutanoate + CoA [RHEA:20736]
